MapMan bin: Cell division > cytokinesis > cell-plate formation > SNARE cell-plate vesicle fusion complex > Qc-SNARE component SYP71
Species: Zea mays
Database: MapMan bin assignment (MapMan store resource 537)
Identifier: 13.4.2.3.3
Parent bin: Cell division > cytokinesis > cell-plate formation > SNARE cell-plate vesicle fusion complex

Genes assigned to this bin (2):
- LOC100283631 (uncharacterized LOC100283631)
- LOC103634040 (PPR repeat - TIP49 superfamily - syntaxin pseudogene)
